Mannan Metabolism in Pedobacter suwonensis DSM 18130
Subsystem of EMBL GEMs Pedobacter suwonensis DSM 18130, a genome-scale metabolic model of Pedobacter suwonensis DSM 18130. It holds 3 reactions and 1 gene.
The model file names no subsystems; reactions are grouped by the subsystem or pathway that their identifiers have in BiGG, VMH, KEGG or MetaCyc, so a group may be only a fragment of its pathway.

1. Mannase (MANA3)
   H2O + Mannotetraose → D-Mannose + Mannotriose (beta-1,4)  (cytosol)
   Genes: WP_090983614.1

2. Mannase (MANA2)
   H2O + Mannotriose (beta-1,4) → D-Mannose + Mannobiose (beta-1,4)  (cytosol)
   Genes: WP_090983614.1

3. Mannase (MANA1)
   H2O + Mannobiose (beta-1,4) → 2 D-Mannose  (cytosol)
   Genes: WP_090983614.1